Organism: Nocardia colli. Proteins placed by automatic annotation (unreviewed entries).

Sub-pathway: L-homocysteine from O-succinyl-L-homoserine
Step 1 of 1. Genes: metZ (F3087_02185, A0A5N0EQ02)
  O-succinyl-L-homoserine + hydrogen sulfide = L-homocysteine + succinate [RHEA:27826]

Sub-pathway: L-homoserine from L-aspartate
Step 1 of 3: aspartate kinase (EC 2.7.2.4). Genes: F3087_06370 (A0A5N0ERZ5)
  L-aspartate + ATP = 4-phospho-L-aspartate + ADP [RHEA:23776]
Step 2 of 3: aspartate-semialdehyde dehydrogenase (EC 1.2.1.11). Genes: asd (F3087_06375, A0A5N0ENZ0)
  L-aspartate 4-semialdehyde + phosphate + NADP(+) = 4-phospho-L-aspartate + NADPH + H(+) [RHEA:24284]
Step 3 of 3: homoserine dehydrogenase (EC 1.1.1.3). Genes: F3087_42905 (A0A5N0DW52)
  L-homoserine + NAD(+) = L-aspartate 4-semialdehyde + NADH + H(+) [RHEA:15757]
  L-homoserine + NADP(+) = L-aspartate 4-semialdehyde + NADPH + H(+) [RHEA:15761]

Sub-pathway: L-methionine from L-homocysteine (MetE route)
Step 1 of 1: 5-methyltetrahydropteroyltriglutamate--homocysteine S-methyltransferase (EC 2.1.1.14). Genes: metE (F3087_30335, A0A5N0E6R7)
  5-methyltetrahydropteroyltri-L-glutamate + L-homocysteine = tetrahydropteroyltri-L-glutamate + L-methionine [RHEA:21196]

Sub-pathway: L-methionine from L-homocysteine (MetH route)
Step 1 of 1: methionine synthase (EC 2.1.1.13). Genes: metH (F3087_25440, A0A5N0E964)
  (6S)-5-methyl-5,6,7,8-tetrahydrofolate + L-homocysteine = (6S)-5,6,7,8-tetrahydrofolate + L-methionine [RHEA:11172]

Sub-pathway: O-acetyl-L-homoserine from L-homoserine
Step 1 of 1: homoserine O-acetyltransferase (EC 2.3.1.31). Genes: metXA (F3087_23785, A0A5N0ECN7)
  L-homoserine + acetyl-CoA = O-acetyl-L-homoserine + CoA [RHEA:13701]

Not placed at a step:
Other members. Genes: metE (F3087_01225, A0A5N0EPK7)

Pathway: L-methionine biosynthesis via de novo pathway (amino-acid biosynthesis) in Nocardia colli.
